Protein homeostasis > ubiquitin-proteasome system > ubiquitin-fold protein conjugation > ubiquitin conjugation (ubiquitylation) > ubiquitin-ligase E3 activities > RING-domain E3 ligase activities > E3 ubiquitin ligase (SINA)
Selaginella moellendorffii, MapMan bin assignment (PLAZA 5.0)

Identifier: 19.2.2.1.4.3.5
Parent bin: Protein homeostasis > ubiquitin-proteasome system > ubiquitin-fold protein conjugation > ubiquitin conjugation (ubiquitylation) > ubiquitin-ligase E3 activities > RING-domain E3 ligase activities

Genes assigned to this bin (3):
- SMO134G0108
- SMO147G0039
- SMO364G0225
